One subsystem of AGORA2 Peptoniphilus harei ACS 146 V Sch2b, a genome-scale metabolic model of Peptoniphilus harei ACS 146 V Sch2b, version 2.01: 5 reactions and 4 genes.
Reactions are grouped by the subsystem they have in other AGORA2 strains.

reaction | equation | compartment | EC | gene rule | PMID
Citrate Lyase | Citrate -> Acetate + Oxaloacetate | cytoplasm | 4.1.3.6 | g.3675.peg.457 or g.3675.peg.691 or g.3675.peg.943 | -
ITP oxaloacetate carboxy lyase adding ITP phosphoenolpyruvate forming, irreversible | ITP(3-) + Oxaloacetate -> CO2 + IDP(3-) + Phosphoenolpyruvate | cytoplasm | - | g.3675.peg.1653 | -
succinate dehyrdogenase | FADH2 + Ubiquinone-8 <-> FAD + Ubiquinol-8 | cytoplasm | 1.3.99.1 | - | -
fumarate reductase | Fumarate + Ubiquinol-8 -> Ubiquinone-8 + Succinate | cytoplasm | 1.3.99.1 | - | -
succinate dehydrogenase | FAD + Succinate <-> FADH2 + Fumarate | cytoplasm | 1.3.5.2 | - | -

Genes: g.3675.peg.457, g.3675.peg.691, g.3675.peg.943, g.3675.peg.1653

Subsystem: Citric acid cycle